One subsystem of Path2Models BMID000000142071, a genome-scale metabolic model of Cyanobacterium stanieri (strain ATCC 29140 / PCC 7202): 15 reactions and 12 genes.
The model assigns no subsystems; reactions are grouped by the KEGG pathway of their KEGG reaction, so a group may be only a fragment of its pathway. Arrows are two-way because the pipeline did not curate directions.

- H2O + 1,4-dihydroxy-2-naphthoyl-CoA(4-) <-> H(+) + 4-(2'-carboxyphenyl)-4-oxobutyryl-CoA in the intracellular. 4-(2-carboxyphenyl)-4-oxobutanoyl-CoA dehydratase (cyclizing) (EC 4.1.3.36), encoded by Cyast_1354. KEGG R07263.
- diphosphate(3-) + AMP + 4-(2'-carboxyphenyl)-4-oxobutyryl-CoA <-> CoA + 2-succinatobenzoate + ATP in the intracellular. O-Succinylbenzoate:CoA ligase (AMP-forming) (EC 6.2.1.26), encoded by Cyast_2102. KEGG R04030.
- 2-succinatobenzoate + H2O <-> (1R,6R)-2-(3-carboxylatopropanoyl)-6-hydroxycyclohexa-2,4-diene-1-carboxylate in the intracellular. (1R,6R)-6-hydroxy-2-succinylcyclohexa-2,4-diene-1-carboxylate hydrolyase (2-succinylbenzoate-forming) (EC 4.2.1.113), encoded by Cyast_1061. KEGG R04031.
- chorismate(2-) <-> isochorismate(2-) in the intracellular. chorismate hydroxymutase (EC 5.4.4.2, 5.4.99.6), encoded by Cyast_2264. KEGG R01717.
- H(+) + 2-oxoglutarate + isochorismate(2-) <-> CO(2) + 2-succinyl-5-enolpyruvyl-6-hydroxy-3-cyclohexene-1-carboxylate in the intracellular. 2-succinyl-5-enolpyruvyl-6-hydroxy-3-cyclohexene-1-carboxylate synthase (EC 2.2.1.9), encoded by Cyast_1909. KEGG R08165.
- 1,4-dihydroxy-2-naphthoate + all-trans-Octaprenyl diphosphate <-> diphosphate(3-) + CO(2) + 2-Demethylmenaquinone in the intracellular. all-trans-polyprenyl diphosphate:1,4-dihydroxy-2-naphthoate polyprenyltransferase (EC 2.5.1.74), encoded by Cyast_2263. KEGG R05617.
- H(+) + S-adenosyl-L-homocysteine + Menaquinone <-> S-adenosyl-L-methionine + 2-Demethylmenaquinone in the intracellular. S-adenosyl-L-methione:demethylmenaquinone methyltransferase (EC 2.1.1.163), encoded by Cyast_1907 or Cyast_2552. KEGG R04993.
- H(+) + Phylloquinone + S-adenosyl-L-homocysteine <-> S-adenosyl-L-methionine + demethylphylloquinone in the intracellular. R06859 (EC 2.1.1.163), encoded by Cyast_1907 or Cyast_2552. KEGG R06859.
- 1,4-dihydroxy-2-naphthoate + Phytyl diphosphate <-> diphosphate(3-) + CO(2) + demethylphylloquinone in the intracellular. R06858 (EC 2.5.1.-), encoded by Cyast_2263. KEGG R06858.
- H(+) + diphosphate(3-) + 4-Hydroxy-3-polyprenylbenzoate <-> 4-hydroxybenzoate + all-trans-Polyprenyl diphosphate in the intracellular. Polyisopentenylpyrolinate:4-hydroxybenzoate nonaprenyltransferase (EC 2.5.1.-, 2.5.1.39), encoded by Cyast_1093. KEGG R05000.
- 4-hydroxybenzoate + all-trans-Octaprenyl diphosphate <-> diphosphate(3-) + 4-hydroxy-3-octaprenylbenzoate in the intracellular. all-trans-octaprenyl-diphosphate:4-hydroxybenzoate 3-octaprenyltransferase (EC 2.5.1.-, 2.5.1.39), encoded by Cyast_1093. KEGG R05615.
- S-adenosyl-L-homocysteine + 2-Polyprenyl-3-methyl-6-methoxy-1,4-benzoquinone <-> S-adenosyl-L-methionine + 2-Polyprenyl-6-methoxy-1,4-benzoquinone in the intracellular. R08774 (EC 2.1.1.201), encoded by Cyast_1907 or Cyast_2552. KEGG R08774.
- H(+) + S-adenosyl-L-homocysteine + 2-Octaprenyl-3-methyl-6-methoxy-1,4-benzoquinone <-> S-adenosyl-L-methionine + 6-methoxy-2-octaprenyl-1,4-benzoquinone in the intracellular. methyltransferase (EC 2.1.1.163, 2.1.1.201), encoded by Cyast_1907 or Cyast_2552. KEGG R04990.
- H2O + 1,4-dihydroxy-2-naphthoyl-CoA(4-) <-> H(+) + CoA + 1,4-dihydroxy-2-naphthoate in the intracellular. 1,4-dihydroxy-2-naphthoyl-CoA hydrolase (EC 3.1.2.28), encoded by Cyast_1010. KEGG R07262.
- 2-oxoglutarate + L-tyrosine zwitterion <-> 3-(4-hydroxyphenyl)pyruvate + L-glutamate in the intracellular. L-tyrosine:2-oxoglutarate aminotransferase (EC 2.6.1.1, 2.6.1.5, 2.6.1.57, 2.6.1.9), encoded by Cyast_2053 or Cyast_0382. KEGG R00734.

Genes: Cyast_1354, Cyast_2102, Cyast_1061, Cyast_1909, Cyast_2264, Cyast_1010, Cyast_1093, Cyast_1907, Cyast_2552, Cyast_2263, Cyast_2053, Cyast_0382

Subsystem: Ubiquinone and other terpenoid-quinone biosynthesis